Protein translocation > nucleus > nucleocytoplasmic transport > Ran-activation accessory protein (RanBP1)
Lactuca sativa, MapMan bin assignment (PLAZA 5.0)

Identifier: 23.5.1.5
Parent bin: Protein translocation > nucleus > nucleocytoplasmic transport

Genes assigned to this bin (2):
- Lsat_1_v5_gn_5_172701
- Lsat_1_v5_gn_8_70741
